Organism: Dokdonia pacifica. Proteins placed by automatic annotation (unreviewed entries).

Other members. Genes: efp (SAMN06265376_102130, A0A238YL24)

Pathway: polypeptide chain elongation (protein biosynthesis) in Dokdonia pacifica.
